RNA biosynthesis > transcriptional regulation > C2C2 transcription factor superfamily > GATA trancription factor families > transcription factor (D-GATA)
Trifolium pratense, MapMan bin assignment (PLAZA 5.0)

Identifier: 15.5.1.3.3
Parent bin: RNA biosynthesis > transcriptional regulation > C2C2 transcription factor superfamily > GATA trancription factor families

Genes assigned to this bin (2):
- TPR.G31423
- TPR.G25765
